Pathway: Phosphotransferase system (PTS) - Mariniplasma anaerobium
KEGG pathway manr02060
Organism: Mariniplasma anaerobium (Prokaryotes > Bacteria > Mycoplasmatota > Mariniplasma)
The steps and any description are KEGG's general ones. This genome's genes are matched to them by orthology.
Class: Environmental Information Processing > Membrane transport

Interactions and regulation (reference wiring, genes placed by orthology):
- Key: -> activation, -| inhibition, => induced expression, =| repressed expression, --- binding, -+- dissociation, ..> indirect effect, -/- lost interaction, ... state change.
- ptsI_1/ptsI_2/MPAN_002200 [ptsI] -> ptsH_1/ptsH_2/MPAN_005830 [ptsH] (phosphorylation)
- ptsH_1/ptsH_2/MPAN_005830 [ptsH] -> MPAN_005010 [crr]; the complex of MPAN_005760 [ulaA] + MPAN_005750 [ulaC] + sgaB (phosphorylation)
- MPAN_005010 [crr] is linked to D-Glucose 6-phosphate (relation type not given)
- MPAN_005010 [crr] is linked to Maltose 6'-phosphate/D-Glucose 6-phosphate (relation type not given)
- MPAN_005010 [crr] is linked to Arbutin 6-phosphate/Salicin 6-phosphate/6-Phospho-beta-D-glucosyl-(1,4)-D-glucose (relation type not given)
- MPAN_005010 [crr] is linked to N-Acetylmuramic acid 6-phosphate (relation type not given)
- MPAN_005010 [crr] is linked to alpha,alpha'-Trehalose 6-phosphate (relation type not given)
- The complex of MPAN_005760 [ulaA] + MPAN_005750 [ulaC] + sgaB is linked to L-Ascorbate 6-phosphate (relation type not given)
- ptsH_1/ptsH_2/MPAN_005830 [ptsH] -> MPAN_002740 [fruA]/MPAN_002720 [fruB] (phosphorylation)
- D-Glucose is linked to MPAN_005010 [crr] (relation type not given)
- MPAN_016950 [fruK] is linked to beta-D-Fructose 1,6-bisphosphate (relation type not given)
- Maltose/D-Glucose is linked to MPAN_005010 [crr] (relation type not given)
- Arbutin/Salicin/Cellobiose is linked to MPAN_005010 [crr] (relation type not given)
- alpha,alpha-Trehalose is linked to MPAN_005010 [crr] (relation type not given)
- N-Acetylmuramate is linked to MPAN_005010 [crr] (relation type not given)
- Ascorbate is linked to the complex of MPAN_005760 [ulaA] + MPAN_005750 [ulaC] + sgaB (relation type not given)

Genes:
- MPAN_002200: hypothetical protein [K08483; EC 2.7.3.9]
- ptsI_1 (MPAN_005000): phosphoenolpyruvate-protein phosphotransferase [K08483; EC 2.7.3.9]
- ptsI_2 (MPAN_005820): phosphoenolpyruvate-protein phosphotransferase [K08483; EC 2.7.3.9]
- MPAN_005830: hypothetical protein [K02784]
- ptsH_1 (MPAN_009380): phosphocarrier protein HPr [K02784]
- ptsH_2 (MPAN_014600): phosphocarrier protein HPr [K02784]
- MPAN_005010: hypothetical protein [K02777; EC 2.7.1.-]
- MPAN_005750: PTS ascorbate transporter subunit IIA [K02821; EC 2.7.1.194]
- sgaB (MPAN_005770): PTS ascorbate transporter subunit IIB [K02822; EC 2.7.1.194]
- MPAN_005760: PTS ascorbate transporter subunit IIC [K03475]
- MPAN_002740: hypothetical protein [K02770; EC 2.7.1.202]
- MPAN_002720: PTS fructose transporter subunit IIA [K02768; EC 2.7.1.202]
- MPAN_016950: tagatose-6-phosphate kinase [K00882; EC 2.7.1.56]
